Organism: Marinobacter zhejiangensis. Proteins placed by automatic annotation (unreviewed entries).

Member: lipid IVA 3-deoxy-D-manno-octulosonic acid transferase (EC 2.4.99.12). Genes: SAMN04487963_3131 (A0A1I4SBM1)
  lipid IVA (E. coli) + CMP-3-deoxy-beta-D-manno-octulosonate = alpha-Kdo-(2->6)-lipid IVA (E. coli) + CMP + H(+) [RHEA:28066]
Member: 3-deoxy-D-manno-octulosonic acid kinase (EC 2.7.1.166). Genes: kdkA (SAMN04487963_3152, A0A1I4SD07)
  an alpha-Kdo-(2->6)-lipid IVA + ATP = a 4-O-phospho-alpha-Kdo-(2->6)-lipid IVA + ADP + H(+) [RHEA:74271]

Pathway: LPS core biosynthesis (bacterial outer membrane biogenesis) in Marinobacter zhejiangensis.
